Pathway: Phenylalanine metabolism - Neofusicoccum parvum
KEGG pathway npa00360
Organism: Neofusicoccum parvum (Eukaryotes > Fungi > Ascomycetes > Dothideomycetes)
Projected from a reference pathway through KEGG orthologs, so not all of it need apply to this organism.
Class: Metabolism > Amino acid metabolism

[Reactions]
- (3S)-3-Hydroxyadipyl-CoA => 3-Oxoadipyl-CoA. (3S)-3-Hydroxyadipyl-CoA + NAD+ <=> 3-Oxoadipyl-CoA + NADH + H+ (R06941, EC 1.1.1.157). Catalysed by 3-hydroxybutyryl-CoA dehydrogenase: UCRNP2_7157.
- Phenylacetic acid => 2-Hydroxyphenylacetate. Phenylacetic acid + [Reduced NADPH---hemoprotein reductase] + Oxygen <=> 2-Hydroxyphenylacetate + [Oxidized NADPH---hemoprotein reductase] + H2O (R05487, EC 1.14.14.54). Catalysed by phenylacetate 2-hydroxylase: UCRNP2_1360, UCRNP2_5654.
- Phenylpyruvate <=> L-Phenylalanine. L-Phenylalanine + 2-Oxoglutarate <=> Phenylpyruvate + L-Glutamate (R00694, EC 2.6.1.1, 2.6.1.5, 2.6.1.57, 2.6.1.9). Catalysed by histidinol-phosphate aminotransferase: UCRNP2_47; aromatic amino acid aminotransferase I / 2-aminoadipate transaminase: UCRNP2_4527, UCRNP2_8015; aspartate aminotransferase, cytoplasmic: UCRNP2_3596, UCRNP2_926, UCRNP2_895; aspartate aminotransferase, mitochondrial: UCRNP2_9151.
- Phenylpyruvate => 2-Hydroxyphenylacetate. Phenylpyruvate + Oxygen <=> 2-Hydroxyphenylacetate + CO2 (R01372, EC 1.13.11.27). Catalysed by 4-hydroxyphenylpyruvate dioxygenase: UCRNP2_10250.
- 2-Phenylacetamide => Phenylacetic acid. 2-Phenylacetamide + H2O <=> Phenylacetic acid + Ammonia (R02540, EC 3.5.1.4). Catalysed by amidase: UCRNP2_7795, UCRNP2_3566, UCRNP2_8846, UCRNP2_1021, UCRNP2_1925, UCRNP2_2552, UCRNP2_2951, UCRNP2_2958, UCRNP2_5278, UCRNP2_6098, UCRNP2_8653, UCRNP2_8896, UCRNP2_1618, UCRNP2_64.
- L-Phenylalanine => trans-Cinnamate. L-Phenylalanine <=> trans-Cinnamate + Ammonia (R00697, EC 4.3.1.24). Catalysed by phenylalanine ammonia-lyase: UCRNP2_2780.
- L-Phenylalanine => 2-Phenylacetamide. L-Phenylalanine + Oxygen <=> 2-Phenylacetamide + CO2 (R00698, EC 1.11.1.21). Catalysed by catalase-peroxidase: UCRNP2_2770.
- L-Phenylalanine => Phenethylamine. L-Phenylalanine <=> Phenethylamine + CO2 (R00699, EC 4.1.1.28). Catalysed by aromatic-L-amino-acid/L-tryptophan decarboxylase: UCRNP2_3536.
- Phenethylamine <=> Phenylacetaldehyde. Phenethylamine + Oxygen + H2O <=> Phenylacetaldehyde + Ammonia + Hydrogen peroxide (R02613, EC 1.4.3.21, 1.4.3.4). Catalysed by monoamine oxidase: UCRNP2_8185, UCRNP2_5160, UCRNP2_2536, UCRNP2_2603; primary-amine oxidase: UCRNP2_5899, UCRNP2_5419, UCRNP2_803, UCRNP2_6113, UCRNP2_7756, UCRNP2_10268, UCRNP2_2618, UCRNP2_4417.
